Vradi04g09020 targets
Vigna radiata, PlantRegMap

Method: promoter scan with the factor's binding motif, no further support

Genes with the motif in their promoter (258):
Vradi10g02840, Vradi09g05830, Vradi05g21760, Vradi11g00270, Vradi07g15820, Vradi09g04860, Vradi07g29670, Vradi02g01050, Vradi02g13760, Vradi0086s00670, Vradi08g14070, Vradi11g08830, Vradi01g12180, Vradi01g13830, Vradi04g10010, Vradi05g09580, Vradi03g02750, Vradi08g08610, Vradi0214s00030, Vradi08g12250, Vradi04g09310, Vradi07g29060, Vradi08g13960, Vradi0399s00080, Vradi08g20210,
Vradi08g15550, Vradi07g13840, Vradi08g09840, Vradi02g09280, Vradi0007s01730, Vradi07g18930, Vradi11g06810, Vradi07g05420, Vradi07g23180, Vradi01g01570, Vradi02g08090, Vradi10g07870, Vradi08g14790, Vradi10g00180, Vradi01g14670, Vradi02g05250, Vradi05g01250, Vradi0154s00060, Vradi10g12690, Vradi11g13370, Vradi0154s00100, Vradi07g23680, Vradi11g07250, Vradi08g01070, Vradi01g11450,
Vradi08g12220, Vradi02g11490, Vradi05g21750, Vradi0161s00400, Vradi0083s00420, Vradi02g10970, Vradi06g02800, Vradi04g09550, Vradi07g11060, Vradi11g09560, Vradi07g16620, Vradi11g08140, Vradi10g09150, Vradi11g01410, Vradi01g04750, Vradi02g02940, Vradi0475s00030, Vradi0051s00080, Vradi11g10550, Vradi04g04840, Vradi0137s00300, Vradi03g09710, Vradi06g02720, Vradi02g04330, Vradi01g09290,
Vradi09g04290, Vradi07g26190, Vradi07g09320, Vradi05g06820, Vradi0179s00160, Vradi0083s00620, Vradi09g01000, Vradi05g14930, Vradi07g13870, Vradi03g07020, Vradi07g02710, Vradi08g12280, Vradi10g10700, Vradi11g09850, Vradi05g02530, Vradi0359s00040, Vradi05g17630, Vradi04g02720, Vradi06g10240, Vradi0171s00240, Vradi04g09540, Vradi08g07840, Vradi09g07620, Vradi01g06730, Vradi05g11790,
Vradi05g06100, Vradi04g01200, Vradi07g31150, Vradi09g06040, Vradi08g23380, Vradi09g06880, Vradi03g03840, Vradi07g24340, Vradi02g12450, Vradi0361s00030, Vradi04g09340, Vradi10g11650, Vradi0381s00070, Vradi08g15340, Vradi0007s01510, Vradi10g02740, Vradi10g07070, Vradi03g09340, Vradi06g16480, Vradi09g03390, Vradi11g05300, Vradi07g06860, Vradi08g11630, Vradi07g26330, Vradi01g12510,
Vradi05g22870, Vradi0051s00190, Vradi0083s01200, Vradi07g23400, Vradi03g03280, Vradi0227s00050, Vradi01g07550, Vradi0209s00070, Vradi07g13780, Vradi0259s00180, Vradi0048s00430, Vradi08g21380, Vradi07g21000, Vradi01g10240, Vradi06g05190, Vradi10g03710, Vradi07g15130, Vradi04g10580, Vradi08g05390, Vradi0083s00520, Vradi10g07940, Vradi06g00050, Vradi11g05350, Vradi11g08540, Vradi01g12200,
Vradi06g13330, Vradi0198s00060, Vradi01g09370, Vradi04g08930, Vradi06g15910, Vradi08g12300, Vradi10g06850, Vradi07g25290, Vradi05g07820, Vradi06g01410, Vradi05g11380, Vradi01g14510, Vradi07g26560, Vradi07g14110, Vradi04g04190, Vradi10g00430, Vradi07g27080, Vradi05g07200, Vradi07g05290, Vradi08g20760, Vradi07g29300, Vradi0239s00050, Vradi05g06890, Vradi01g01590, Vradi10g09980,
Vradi06g05390, Vradi08g10680, Vradi06g15160, Vradi0246s00340, Vradi07g27640, Vradi01g13820, Vradi08g03670, Vradi05g08590, Vradi04g05800, Vradi07g02450, Vradi06g16290, Vradi05g17040, Vradi02g07520, Vradi07g29280, Vradi03g06900, Vradi06g15400, Vradi06g03740, Vradi0180s00010, Vradi08g00730, Vradi05g17530, Vradi10g00750, Vradi0364s00100, Vradi10g10150, Vradi09g04330, Vradi07g05430,
Vradi0160s00330, Vradi03g01510, Vradi0007s00980, Vradi06g13950, Vradi08g07310, Vradi02g03470, Vradi11g05380, Vradi08g03210, Vradi10g01660, Vradi05g07760, Vradi11g06230, Vradi07g15090, Vradi10g07180, Vradi04g11610, Vradi04g11180, Vradi11g03210, Vradi05g23260, Vradi07g20790, Vradi05g04730, Vradi07g20360, Vradi04g00820, Vradi0007s00790, Vradi08g22440, Vradi0147s00010, Vradi0262s00060,
Vradi0146s00120, Vradi07g24230, Vradi08g09860, Vradi08g01240, Vradi0134s00570, Vradi06g07220, Vradi06g08060, Vradi0221s00090, Vradi05g23160, Vradi0095s00020, Vradi0083s01350, Vradi06g03630, Vradi07g21160, Vradi1848s00010, Vradi07g13330, Vradi03g04980, Vradi0327s00070, Vradi0304s00060, Vradi03g02260, Vradi07g07890, Vradi05g10140, Vradi07g10180, Vradi0137s00140, Vradi04g10570, Vradi04g05050,
Vradi01g03240, Vradi01g13280, Vradi10g01890, Vradi11g10770, Vradi0212s00070, Vradi06g08160, Vradi07g31140, Vradi11g08770
